EMBL GEMs Peptoniphilus rhinitidis 1 13, a genome-scale metabolic model of Peptoniphilus rhinitidis 1 13: subsystems with one or two reactions
The model file names no subsystems; reactions are grouped by the subsystem or pathway that their identifiers have in BiGG, VMH, KEGG or MetaCyc, so a group may be only a fragment of its pathway.

Benzoate degradation
1. 3-oxoadipyl-CoA thiolase, EC 2.3.1.174
   CoA + 3-Oxoadipyl-CoA => Acetyl-CoA + Succinyl-CoA  (cytosol)
   Genes: WP_010246142.1 or WP_010248135.1

Aminosugars metabolism
1. Phosphoacetylglucosamine mutase, EC 5.4.2.3
   N-Acetyl-D-glucosamine 6-phosphate <=> N-Acetyl-D-glucosamine 1-phosphate  (cytosol)

Fatty Acid Degradation
1. Acyl-CoA dehydrogenase (butanoyl-CoA), EC 1.3.99.2
   Crotonoyl-CoA + H+ + NADH => Butanoyl-CoA + NAD+  (cytosol)
   Genes: WP_010242129.1 or WP_010247535.1
2. Acyl-CoA dehydrogenase (hexanoyl-CoA), EC 1.3.1.44
   H+ + Trans-Hex-2-enoyl-CoA + NADH => Hexanoyl-CoA (n-C6:0CoA) + NAD+  (cytosol)
   Genes: WP_010242129.1 or WP_010247535.1

Nucleotides
1. Adenylate kinase (d form)
   DAMP + DATP <=> 2 DADP  (cytosol)
   Genes: WP_010244361.1

Thiamine metabolism
1. 4 amino 5 hydroxymethyl 2 methylpyrimidine synthetase
   5-amino-1-(5-phospho-D-ribosyl)imidazole + 2 H+ => 4-Amino-5-hydroxymethyl-2-methylpyrimidine + Glycolaldehyde + Phosphate  (cytosol)
   Genes: WP_010244589.1

Purine metabolism
1. AICART2, EC 6.3.4.23
   5-Amino-1-(5-Phospho-D-ribosyl)imidazole-4-carboxamide + ATP + Formate => ADP + 5-Formamido-1-(5-phospho-D-ribosyl)imidazole-4-carboxamide + Phosphate  (cytosol)
2. Allantoin transport in via proton symport
   Allantoin [extracellular space] + H+ [extracellular space] <=> Allantoin [cytosol] + H+ [cytosol]

Tryptophan metabolism
1. Aldehyde dehydrogenase (indole-3-acetaldehyde, NAD), EC 1.2.1.3
   H2O + NAD+ + Indole 3 acetaldehyde => 2 H+ + NADH + Indole 3 acetate  (cytosol)
   Genes: WP_010242461.1
2. Tryptophan transaminase, EC 2.6.1.27
   2-Oxoglutarate + L-Tryptophan <=> L-Glutamate + Indolepyruvate  (cytosol)
   Genes: WP_010245025.1 or WP_026038597.1

Sulfur metabolism
1. Adenosine 5'-phosphosulfate reductase;, EC 1.8.4.10
   Adenosine 5'-phosphosulfate + Reduced thioredoxin => AMP + 2 H+ + Sulfite + Oxidized thioredoxin  (cytosol)

Aromatic Compound degradation
1. Benzoylsuccinyl-CoA thiolase
   CoA + 4 H+ + O-Succinylbenzoyl-CoA <=> Succinyl-CoA + Benzoyl-CoA  (cytosol)
2. Succinyl:benzoate CoA transferase
   4 H+ + Succinyl-CoA + Benzoate <=> Succinate + Benzoyl-CoA  (cytosol)

Coenzymes and prosthetic groups
1. Biotin synthase, EC 2.8.1.6
   Dethiobiotin + 2 Sulfur => Biotin + H+ + Hydrogen sulfide  (cytosol)
   Genes: WP_010248053.1

Alternate Carbon and Nitrogen source, Amines and Polyamines Metabolism
1. CHOLINE-SULFATASE-RXN, EC 3.1.6.6
   H2O + Choline sulfate => Choline + H+ + Sulfate  (cytosol)

Phenylacetyl-CoA pathway
1. 1,2-Dihydroxy-1,2-dihydrophenylacetyl-CoA Hydratase/Isomerase/Ketothiolase complex
   CoA + 2 H2O + 1,2-Dihydroxy-1,2-dihydrophenylacetyl-CoA => (3S)-3-Hydroxyadipyl-CoA + Acetyl-CoA + H+ + H2  (cytosol)

Putative Transporters
1. 4-aminobutyrate/glutamate antiport
   4-Aminobutanoate [cytosol] + L-Glutamate [extracellular space] <=> L-Glutamate [cytosol] + 4-Aminobutanoate [extracellular space]

Glycerolipid metabolism
1. D-Glyceraldehyde dehydrogenase, EC 1.2.1.3
   D-Glyceraldehyde + H2O + NAD+ => (R)-Glycerate + 2 H+ + NADH  (cytosol)
   Genes: WP_010242461.1

Glyoxylate Metabolism
1. Glycolate dehydrogenase (NAD), EC 1.1.1.79
   Glyoxylate + H+ + NADH => Glycolate + NAD+  (cytosol)
   Genes: WP_010245850.1
2. Glycolate dehydrogenase (NADP), EC 1.1.1.79
   Glyoxylate + H+ + NADPH => Glycolate + NADP+  (cytosol)
   Genes: WP_010245850.1

Glyoxylate and dicarboxylate metabolism
1. Glycolate oxidase, EC 1.1.3.15
   Glycolate + O2 => Glyoxylate + Hydrogen peroxide  (cytosol)
   Genes: WP_010244494.1
2. Serine-glyoxilate aminotransferase, EC 2.6.1.45
   Glyoxylate + L-Serine <=> Glycine + Hydroxypyruvate  (cytosol)

Glutathione metabolism
1. Glutathione peridoxase, EC 1.11.1.9
   2 Reduced glutathione + Hydrogen peroxide => Oxidized glutathione + 2 H2O  (cytosol)
   Genes: WP_010244929.1

Nitrite metabolism
1. Hydroxylamine reductase, EC 1.7.99.1
   2 H+ + NADH + Hydroxylamine => H2O + NAD+ + Ammonium  (cytosol)
   Genes: WP_026038580.1

Terpenoid backbone biosynthesis
1. Hydroxymethylglutaryl-CoA lyase, EC 4.1.3.4
   Hydroxymethylglutaryl CoA => Acetoacetate + Acetyl-CoA  (cytosol)

Glycine, serine, alanine, and threonine metabolism
1. HSDx, EC 1.1.1.3
   L-Homoserine + NAD+ <=> L-Aspartate 4-semialdehyde + H+ + NADH  (cytosol)
2. Threonine aldolase, EC 4.1.2.5
   L-Threonine => Acetaldehyde + Glycine  (cytosol)
   Genes: WP_010246844.1

Murein Recycling
1. L-alanyl-gamma-L-glutamate peptidase, EC 3.4.13.18
   L-alanine-L-glutamate + H2O => L-Alanine + L-Glutamate  (cytosol)
   Genes: WP_010245478.1

Nicotinate and nicotinamide metabolism
1. NAPRTase, EC 2.4.2.11
   H+ + Nicotinate + 5-Phospho-alpha-D-ribose 1-diphosphate => Nicotinate D-ribonucleotide + Diphosphate  (cytosol)
   Genes: WP_010247943.1

Biomass and maintenance functions
1. Nucleoside-triphosphatase (ATP), EC 3.6.4.9
   ATP + H2O => ADP + H+ + Phosphate  (cytosol)
   Genes: WP_010244696.1 or WP_010244833.1 or WP_010245269.1
2. ATP maintenance requirement, EC 3.6.1.15, 3.6.1.3, 3.6.1.5
   ATP + H2O => ADP + H+ + Phosphate  (cytosol)
   Genes: none (spontaneous)

Nitrate Reduction Pathway
1. Nitrite Reductase (hydroxylamine forming)
   5 H+ + Nitrite + 2 Ferredoxin (reduced form 4:2) => H2O + 2 Ferredoxin (oxidized form 4:2) + Hydroxylamine  (cytosol)

Central Metabolism
1. 3-oxoacid CoA-transferase (Succinyl-CoA: acetoacetate), EC 2.8.3.5
   Acetoacetate + Succinyl-CoA => Acetoacetyl-CoA + Succinate  (cytosol)
   Genes: WP_010246146.1 or WP_010246881.1 or (WP_010246146.1 and WP_010246149.1)

TCA cycle
1. Pyruvate carboxylase, EC 6.4.1.1
   ATP + Bicarbonate + Pyruvate => ADP + H+ + Oxaloacetate + Phosphate  (cytosol)
   Genes: WP_010247563.1

Phenylalanine metabolism
1. Phenylacetyl-CoA oxygenase/reductase
   H2 + O2 + Phenylacetyl-CoA => 1,2-Dihydroxy-1,2-dihydrophenylacetyl-CoA  (cytosol)

Propanoate metabolism
1. Propionyl-CoA carboxylase, EC 6.4.1.3
   ATP + Bicarbonate + Propanoyl-CoA => ADP + H+ + (S)-Methylmalonyl-CoA + Phosphate  (cytosol)
   Genes: WP_010246079.1

Respiration
1. Polyphosphate kinase
   ATP + Diphosphate => ADP + Inorganic triphosphate  (cytosol)
   Genes: WP_010245886.1 or WP_081497992.1
2. Polyphosphate kinase
   ATP + Phosphate => ADP + Diphosphate  (cytosol)
   Genes: WP_010245886.1 or WP_081497992.1

Nucleotides and nucleic acids
1. Phosphoribosylaminoimidazole synthetase, EC 6.3.3.1
   ATP + 2-(Formamido)-N1-(5-phospho-D-ribosyl)acetamidine => ADP + 5-amino-1-(5-phospho-D-ribosyl)imidazole + H+ + Phosphate  (cytosol)
   Genes: WP_010242105.1

Pentose and glucuronate interconversions
1. Ribitol transport in via proton symporter
   H+ [extracellular space] + Ribitol [extracellular space] => H+ [cytosol] + Ribitol [cytosol]
2. Ribitol dehydrogenase, EC 1.1.1.56
   NAD+ + Ribitol <=> H+ + NADH + D-Ribulose  (cytosol)

Fructose and mannose metabolism
1. D sorbitol dehydrogenase  D fructose producing, EC 1.1.1.15
   NAD+ + D-Sorbitol => D-Fructose + H+ + NADH  (cytosol)
   Genes: WP_010247216.1

Secondary transporters
1. D sorbitol transport in via proton symport
   H+ [extracellular space] + D-Sorbitol [extracellular space] => H+ [cytosol] + D-Sorbitol [cytosol]

Alanine, aspartate and glutamate metabolism
1. Serine-pyruvate aminotransferase, EC 2.6.1.51
   Pyruvate + L-Serine <=> L-Alanine + Hydroxypyruvate  (cytosol)
   Genes: WP_010242748.1

Cofactor and Prosthetic Group Metabolism
1. Hydrogen peroxide reductase (thioredoxin), EC 1.11.1.16
   Hydrogen peroxide + Reduced thioredoxin => 2 H2O + Oxidized thioredoxin  (cytosol)
   Genes: WP_010244927.1 and WP_010247332.1

ATP-driven transport
1. L-threonine transport via ABC system
   ATP [cytosol] + H2O [cytosol] + L-Threonine [extracellular space] => ADP [cytosol] + H+ [cytosol] + Phosphate [cytosol] + L-Threonine [cytosol]

Aminosugar metabolism
1. UDP-N-acetyl-D-glucosamine 2-epimerase (Hydrolysis), EC 5.1.3.7
   H2O + UDP-N-acetyl-D-glucosamine => N-Acetyl-D-mannosamine + H+ + UDP  (cytosol)
   Genes: WP_010248141.1